D-alanine biosynthesis in Jezberella montanilacus

Class: Amino-acid biosynthesis. Proteins placed by automatic annotation (unreviewed entries).

Sub-pathway: D-alanine from L-alanine
Step 1 of 1: alanine racemase (EC 5.1.1.1). Genes: BCM14_0628 (A0A2T0XJS2)
  L-alanine = D-alanine [RHEA:20249]
